A KEGG organism pathway
Organism: Corynebacterium yudongzhengii (Prokaryotes > Bacteria > Actinomycetota > Corynebacterium)
Genes are placed on KEGG's reference pathway by orthology. The organism may not use every step.
Only part of this genome's gene assignments is listed here.

Genes:
* C3B44_11530: N-acetylmuramoyl-L-alanine amidase [K01448; EC 3.5.1.28]

Name of this pathway: Cationic antimicrobial peptide (CAMP) resistance - Corynebacterium yudongzhengii
KEGG pathway cyz01503
Class: Human Diseases > Drug resistance: antimicrobial
